L-lysine biosynthesis via AAA pathway in Natronococcus pandeyae

Class: Amino-acid biosynthesis. Proteins placed by automatic annotation (unreviewed entries).

Sub-pathway: L-lysine from L-alpha-aminoadipate (Thermus route)
Step 2 of 5: [amino-group carrier protein]-L-2-aminoadipate 6-kinase (EC 2.7.2.17); [amino-group carrier protein]-L-glutamate 6-kinase (EC 2.7.2.19). Genes: argB (CV102_06170, A0A8J8TTM4)
  [amino-group carrier protein]-C-terminal-N-(1,4-dicarboxybutan-1-yl)-L-glutamine + ATP = [amino-group carrier protein]-C-terminal-N-(1-carboxy-5-phosphooxy-5-oxopentan-1-yl)-L-glutamine + ADP [RHEA:41944]
  [amino-group carrier protein]-C-terminal-gamma-(L-glutamyl)-L-glutamate + ATP = [amino-group carrier protein]-C-terminal-gamma-(5-phospho-L-glutamyl)-L-glutamate + ADP [RHEA:52632]
Step 3 of 5: [amino-group carrier protein]-6-phospho-L-2-aminoadipate reductase (EC 1.2.1.103); [amino-group carrier protein]-5-phospho-L-glutamate reductase (EC 1.2.1.106). Genes: lysY (CV102_06165, A0A8J8TRE4)
  [amino-group carrier protein]-C-terminal-N-(1-carboxy-5-oxopentan-1-yl)-L-glutamine + phosphate + NADP(+) = [amino-group carrier protein]-C-terminal-N-(1-carboxy-5-phosphooxy-5-oxopentan-1-yl)-L-glutamine + NADPH + H(+) [RHEA:41948]
  [amino-group carrier protein]-C-terminal-gamma-(L-glutamyl-5-semialdehyde)-L-glutamate + phosphate + NADP(+) = [amino-group carrier protein]-C-terminal-gamma-(5-phospho-L-glutamyl)-L-glutamate + NADPH + H(+) [RHEA:52668]
Step 4 of 5: [amino group carrier protein]-gamma-(L-lysyl)-L-glutamate aminotransferase (EC 2.6.1.118); [amino-group carrier protein]-gamma-(L-ornithyl)-L-glutamate aminotransferase (EC 2.6.1.124). Genes: lysJ (CV102_06175, A0A8J8TRT4)
  [amino-group carrier protein]-C-terminal-gamma-(L-lysyl)-L-glutamate + 2-oxoglutarate = [amino-group carrier protein]-C-terminal-N-(1-carboxy-5-oxopentan-1-yl)-L-glutamine + L-glutamate [RHEA:41952]
  [amino-group carrier protein]-C-terminal-gamma-(L-ornithyl)-L-glutamate + 2-oxoglutarate = [amino-group carrier protein]-C-terminal-gamma-(L-glutamyl-5-semialdehyde)-L-glutamate + L-glutamate [RHEA:52672]
Step 5 of 5: [amino group carrier protein]-lysine hydrolase (EC 3.5.1.130); [amino group carrier protein]-ornithine hydrolase (EC 3.5.1.132). Genes: lysK (CV102_06180, A0A8J8TRI2)
  [amino-group carrier protein]-C-terminal-gamma-(L-lysyl)-L-glutamate + H2O = [amino-group carrier protein]-C-terminal-L-glutamate + L-lysine [RHEA:48684]
  [amino-group carrier protein]-C-terminal-gamma-(L-ornithyl)-L-glutamate + H2O = [amino-group carrier protein]-C-terminal-L-glutamate + L-ornithine [RHEA:52676]
